Methionine and cysteine metabolism in Haemophilus parahaemolyticus CCUG 3716 3716T
Subsystem of AGORA2 Haemophilus parahaemolyticus CCUG 3716 3716T, a genome-scale metabolic model of Haemophilus parahaemolyticus CCUG 3716 3716T, version 2.01. It holds 16 reactions and 12 genes.
Reactions are grouped by the subsystem they have in other AGORA2 strains.

1. Methyltransferase (5MTHCYST), EC 2.1.1.-
   5 Methyltetrahydropteroyltri L glutamate + S-Adenosyl-L-homocysteine + H+ <-> S-Adenosyl-L-methionine + Tetrahydropteroyltri L glutamate  (cytoplasm)
   Genes: B0185_RS07075
   MetaNetX MNXR29256

2. S-adenosylhomocysteine nucleosidase reversible (AHCYSNS_r), EC 3.2.2.9
   S-Adenosyl-L-homocysteine + H2O <-> Adenine + S-Ribosyl-L-homocysteine  (cytoplasm)
   Genes: B0185_RS05985 and B0185_RS05985
   MetaNetX MNXR579

3. S-ribosylhomocysteine cleavage enzyme (RHCCE), EC 4.4.1.21
   S-Ribosyl-L-homocysteine -> 4,5-dihydroxy-2,3-pentanedione + L-homocysteine  (cytoplasm)
   Genes: B0185_RS04550
   MetaNetX MNXR4623

4. 5 methyltetrahydropteroyltriglutamate homocysteine S methyltransferase (MTHPTGHM), EC 2.1.1.14
   5 Methyltetrahydropteroyltri L glutamate + L-homocysteine -> L-methionine + Tetrahydropteroyltri L glutamate  (cytoplasm)
   Genes: B0185_RS07075
   MetaNetX MNXR7613

5. Methionine Adenosyltransferase (METAT), EC 2.5.1.6
   ATP + H2O + L-methionine -> S-Adenosyl-L-methionine + phosphate + Diphosphate  (cytoplasm)
   Genes: B0185_RS03225
   Rhea 21083; KEGG R00177; MetaNetX MNXR101407

6. L-methionine-S-oxide reductase, reversible (METSOXR1r), EC 1.8.4.13, 1.8.4.14
   L-Methionine Sulfoxide + Reduced thioredoxin <-> H2O + L-methionine + Oxidized thioredoxin  (cytoplasm)
   Genes: B0185_RS09925 or B0185_RS00610
   MetaNetX MNXR83306

7. cysteine synthase (Thiosulfate) (CYSS3r), EC 2.5.1.47
   O-Acetyl-L-serine + Reduced thioredoxin + thiosulfate(2-) <-> Acetate + L-cysteine + H+ + Sulfite + Oxidized thioredoxin  (cytoplasm)
   Genes: B0185_RS04700
   MetaNetX MNXR82091

8. Cysteine Desulfhydrase (CYSDS), EC 4.4.1.1
   L-cysteine + H2O -> Hydrogen sulfide + Ammonium + Pyruvate  (cytoplasm)
   Genes: B0185_RS00655
   MetaNetX MNXR82085

9. cysteine synthase (CYSS), EC 2.5.1.47
   O-Acetyl-L-serine + Hydrogen sulfide -> Acetate + L-cysteine + H+  (cytoplasm)
   Genes: B0185_RS04700
   MetaNetX MNXR30965

10. O-Acetyl-L-homoserine succinate-lyase (adding cysteine) (METB1), EC 2.5.1.48
   O-Acetyl-L-homoserine + L-cysteine -> Acetate + L-cystathionine + H+  (cytoplasm)
   Genes: B0185_RS02445
   MetaNetX MNXR79604

11. cystathionine b-lyase (CYSTL), EC 4.4.1.8
   L-cystathionine + H2O -> L-homocysteine + Ammonium + Pyruvate  (cytoplasm)
   Genes: B0185_RS00655
   MetaNetX MNXR93712

12. O-succinylhomoserine lyase reversible (SHSL1r), EC 4.2.99.9
   L-cysteine + O-Succinyl-L-homoserine <-> L-cystathionine + H+ + Succinate  (cytoplasm)
   Genes: B0185_RS02445
   MetaNetX MNXR15065

13. O-succinylhomoserine lyase (elimination), reversible (SHSL4r), EC 4.2.99.9
   H2O + O-Succinyl-L-homoserine <-> 2-Oxobutanoate + H+ + Ammonium + Succinate  (cytoplasm)
   Genes: B0185_RS02445
   MetaNetX MNXR84197

14. homoserine O-trans-acetylase (HSERTA), EC 2.3.1.31
   Acetyl-CoA + L-homoserine <-> O-Acetyl-L-homoserine + CoA  (cytoplasm)
   Genes: B0185_RS02935
   MetaNetX MNXR3046

15. Serine acetyltransferase (EC 2.3.1.30) (SERATi)
   Acetyl-CoA + L-serine -> O-Acetyl-L-serine + CoA  (cytoplasm)
   Genes: B0185_RS07230
   MetaNetX MNXR4808

16. L-Serine Ammonia-Lyase Ec:4.3.1.17 (r0060)
   L-serine -> Ammonium + Pyruvate  (cytoplasm)
   Genes: B0185_RS04490 and B0185_RS04490
   MetaNetX MNXR84190